Organism: Candidatus Endomicrobium trichonymphae Rs-D17, genome GCF_000146025.2 (Other_Bacteria); 7 of 9 orthologous groups of one pathway present.

- LpxA, Acyl-[acyl carrier protein]--UDP-N-acetylglucosamine O-acyltransferase (COG1043; EC 2.3.1.129): H0I88_RS04515 (WP_148217773.1, 84 aa), H0I88_RS04520 (WP_148217774.1, 44 aa), H0I88_RS06470 (WP_269763534.1, 42 aa)
- LpxC, UDP-3-O-acyl-N-acetylglucosamine deacetylase (COG0774; EC 3.5.1.108): H0I88_RS04530 (WP_158302834.1, 163 aa), H0I88_RS04535 (WP_158302835.1, 45 aa), H0I88_RS04540 (WP_158302836.1, 48 aa)
- LpxD, UDP-3-O-[3-hydroxymyristoyl] glucosamine N-acyltransferase (COG1044; EC 2.3.1.191): H0I88_RS04550 (WP_095558885.1, 122 aa), H0I88_RS06080 (WP_198407685.1, 64 aa)
- LpxB, Lipid A disaccharide synthetase (COG0763; EC 2.4.1.182): H0I88_RS04475 (WP_095558876.1, 140 aa), H0I88_RS04485 (WP_125267005.1, 141 aa)
- LpxK, Tetraacyldisaccharide-1-P 4'-kinase (Lipid A 4'-kinase) (COG1663; EC 2.7.1.130): H0I88_RS06395 (WP_095558761.1, 196 aa), H0I88_RS06400 (WP_095558762.1, 131 aa)
- KdsA, 3-deoxy-D-manno-octulosonic acid (KDO) 8-phosphate synthase (COG2877; EC 2.5.1.55): H0I88_RS03085 (WP_269763553.1, 103 aa)
- KdtA, 3-deoxy-D-manno-octulosonic-acid transferase (COG1519; EC 2.4.99.12;EC 2.4.99.13): H0I88_RS04155 (WP_095558856.1, 60 aa), H0I88_RS04160 (WP_095558857.1, 163 aa), H0I88_RS04170 (WP_158302823.1, 96 aa)
Not found in this genome: KdsB (COG1212), LpxP (COG1560)

Pathway or system: Lipid A biosynthesis.
